Organism: Phaseolus vulgaris
Source: PlantRegMap
Method: promoter motif matches that lie in conserved elements or pass the FunTFBS conservation filter

Targets with a functional binding site (FunTFBS) (244):
Phvul.010G081100, Phvul.008G056200, Phvul.003G157800, Phvul.008G259700, Phvul.007G157900, Phvul.007G041900, Phvul.002G019700, Phvul.009G026600, Phvul.001G100200, Phvul.011G092900, Phvul.003G251200, Phvul.002G128100, Phvul.004G002000, Phvul.009G090200, Phvul.005G131900, Phvul.002G069900, Phvul.011G209100, Phvul.009G080800, Phvul.007G065000, Phvul.006G042700, Phvul.002G117000, Phvul.006G059600, Phvul.006G074500, Phvul.001G196300, Phvul.005G115900,
Phvul.002G247000, Phvul.001G110600, Phvul.007G078800, Phvul.007G038600, Phvul.002G186600, Phvul.005G146800, Phvul.002G200500, Phvul.011G201300, Phvul.001G067600, Phvul.003G154800, Phvul.005G023800, Phvul.002G141700, Phvul.002G299100, Phvul.002G248300, Phvul.009G016600, Phvul.008G148400, Phvul.008G107800, Phvul.004G147800, Phvul.002G241200, Phvul.002G270000, Phvul.011G170400, Phvul.004G008900, Phvul.002G018100, Phvul.010G111200, Phvul.009G215700,
Phvul.001G172400, Phvul.002G158900, Phvul.009G031600, Phvul.008G107400, Phvul.011G129300, Phvul.010G127600, Phvul.002G292000, Phvul.003G057700, Phvul.007G179700, Phvul.003G000100, Phvul.011G029700, Phvul.002G122800, Phvul.006G060700, Phvul.006G025000, Phvul.008G258300, Phvul.011G140600, Phvul.003G082400, Phvul.006G064500, Phvul.005G082700, Phvul.003G257700, Phvul.003G017800, Phvul.001G160200, Phvul.011G069200, Phvul.007G080000, Phvul.002G146500,
Phvul.002G277200, Phvul.005G148100, Phvul.007G034400, Phvul.010G078100, Phvul.003G030900, Phvul.002G099500, Phvul.009G025200, Phvul.001G253500, Phvul.011G006000, Phvul.002G066900, Phvul.002G176300, Phvul.008G139800, Phvul.003G054000, Phvul.010G156700, Phvul.001G074700, Phvul.001G220900, Phvul.003G204000, Phvul.008G222500, Phvul.010G087600, Phvul.011G124500, Phvul.008G289800, Phvul.007G035000, Phvul.011G059900, Phvul.009G249500, Phvul.002G143900,
Phvul.002G318700, Phvul.008G219100, Phvul.011G128900, Phvul.001G211100, Phvul.002G269900, Phvul.010G094600, Phvul.001G241400, Phvul.001G216400, Phvul.009G241800, Phvul.002G240200, Phvul.009G216800, Phvul.011G056900, Phvul.011G121500, Phvul.010G041800, Phvul.009G162100, Phvul.011G064200, Phvul.009G121300, Phvul.011G054100, Phvul.007G162700, Phvul.001G053400, Phvul.003G065200, Phvul.004G056400, Phvul.007G014100, Phvul.011G207300, Phvul.002G253900,
Phvul.001G176700, Phvul.003G029900, Phvul.010G075600, Phvul.007G105800, Phvul.002G039700, Phvul.002G258200, Phvul.004G102200, Phvul.011G039000, Phvul.007G071100, Phvul.007G116700, Phvul.006G215500, Phvul.002G276200, Phvul.002G212300, Phvul.010G140500, Phvul.004G171900, Phvul.003G043300, Phvul.008G108300, Phvul.001G007200, Phvul.011G029500, Phvul.001G025000, Phvul.002G084900, Phvul.008G225900, Phvul.011G140700, Phvul.003G000300, Phvul.004G131500,
Phvul.002G124000, Phvul.004G025800, Phvul.006G213400, Phvul.007G180200, Phvul.008G067800, Phvul.004G147200, Phvul.006G105700, Phvul.003G200500, Phvul.002G110500, Phvul.007G070600, Phvul.006G125600, Phvul.003G180700, Phvul.003G060600, Phvul.008G102000, Phvul.001G242500, Phvul.008G099300, Phvul.001G094900, Phvul.005G173400, Phvul.009G081900, Phvul.008G049800, Phvul.005G183700, Phvul.002G255000, Phvul.004G142200, Phvul.004G131600, Phvul.009G018100,
Phvul.006G045300, Phvul.006G145300, Phvul.005G146900, Phvul.003G235800, Phvul.008G104000, Phvul.011G171000, Phvul.011G147300, Phvul.005G023900, Phvul.002G053600, Phvul.006G183100, Phvul.008G010300, Phvul.001G154500, Phvul.006G200700, Phvul.001G009900, Phvul.008G253300, Phvul.002G215700, Phvul.009G216500, Phvul.003G130500, Phvul.008G007800, Phvul.002G224600, Phvul.007G084000, Phvul.003G060500, Phvul.002G088200, Phvul.002G044200, Phvul.007G163100,
Phvul.002G278300, Phvul.001G044300, Phvul.009G139100, Phvul.011G092800, Phvul.009G240900, Phvul.001G152300, Phvul.005G118700, Phvul.002G299800, Phvul.007G234300, Phvul.007G278500, Phvul.009G017000, Phvul.002G194300, Phvul.008G273200, Phvul.011G171100, Phvul.009G213300, Phvul.009G239100, Phvul.007G153800, Phvul.008G119300, Phvul.008G061000, Phvul.009G112800, Phvul.009G144300, Phvul.006G104800, Phvul.009G209700, Phvul.005G038800, Phvul.006G146700,
Phvul.008G070300, Phvul.005G142900, Phvul.001G025400, Phvul.001G101100, Phvul.011G019700, Phvul.009G251600, Phvul.003G116200, Phvul.009G080300, Phvul.001G245100, Phvul.001G123500, Phvul.005G008900, Phvul.003G282800, Phvul.002G277600, Phvul.001G019600, Phvul.006G199500, Phvul.006G035400, Phvul.002G320700, Phvul.009G093800, Phvul.001G094800

Targets with a motif in a conserved element (405):
Phvul.008G125200, Phvul.010G108400, Phvul.004G177100, Phvul.008G084100, Phvul.006G084200, Phvul.001G262100, Phvul.002G062600, Phvul.010G117100, Phvul.002G203800, Phvul.005G017100, Phvul.006G007400, Phvul.008G125700, Phvul.003G162700, Phvul.011G076800, Phvul.003G156600, Phvul.010G040700, Phvul.010G158800, Phvul.003G207700, Phvul.004G080300, Phvul.007G011700, Phvul.003G255800, Phvul.006G179900, Phvul.007G200800, Phvul.008G201000, Phvul.005G130300,
Phvul.008G291600, Phvul.002G317500, Phvul.002G151400, Phvul.001G218700, Phvul.005G091400, Phvul.001G137100, Phvul.002G028900, Phvul.008G278600, Phvul.006G062100, Phvul.002G036700, Phvul.002G155300, Phvul.006G049400, Phvul.008G098500, Phvul.008G211300, Phvul.009G054200, Phvul.006G121600, Phvul.001G131200, Phvul.011G182100, Phvul.006G193900, Phvul.005G035200, Phvul.008G247400, Phvul.010G155500, Phvul.011G023700, Phvul.002G011100, Phvul.009G034500,
Phvul.005G027500, Phvul.003G291700, Phvul.011G050100, Phvul.007G047800, Phvul.001G018000, Phvul.001G258000, Phvul.001G161500, Phvul.004G110200, Phvul.009G040500, Phvul.007G199300, Phvul.011G126600, Phvul.008G185600, Phvul.001G044500, Phvul.002G223900, Phvul.008G190100, Phvul.007G128100, Phvul.001G088200, Phvul.001G136700, Phvul.007G196500, Phvul.004G055200, Phvul.002G019500, Phvul.001G114900, Phvul.009G058500, Phvul.001G108000, Phvul.003G273900,
Phvul.009G009500, Phvul.002G033900, Phvul.001G022300, Phvul.003G205200, Phvul.005G125800, Phvul.005G178600, Phvul.002G009700, Phvul.008G232400, Phvul.002G270600, Phvul.003G155000, Phvul.007G063700, Phvul.008G070500, Phvul.009G083000, Phvul.003G243300, Phvul.008G222400, Phvul.003G176200, Phvul.006G157500, Phvul.003G137800, Phvul.005G024000, Phvul.008G137500, Phvul.004G064700, Phvul.001G090100, Phvul.007G101400, Phvul.007G189900, Phvul.009G161900,
Phvul.007G161000, Phvul.011G125400, Phvul.005G033200, Phvul.008G290000, Phvul.007G008300, Phvul.011G180900, Phvul.001G171100, Phvul.001G124100, Phvul.010G092100, Phvul.002G203000, Phvul.006G167500, Phvul.011G071500, Phvul.002G019200, Phvul.006G038800, Phvul.007G089600, Phvul.003G295800, Phvul.002G021300, Phvul.002G134300, Phvul.001G197900, Phvul.008G115200, Phvul.007G218200, Phvul.010G064600, Phvul.004G126500, Phvul.002G057300, Phvul.002G044400,
Phvul.007G037300, Phvul.007G193900, Phvul.011G065600, Phvul.001G266600, Phvul.006G107400, Phvul.007G258100, Phvul.007G084500, Phvul.003G216800, Phvul.011G013900, Phvul.011G009900, Phvul.006G158200, Phvul.006G070000, Phvul.009G113700, Phvul.006G084300, Phvul.001G210000, Phvul.007G215300, Phvul.004G155900, Phvul.001G199700, Phvul.005G021200, Phvul.004G108900, Phvul.005G173600, Phvul.007G026700, Phvul.009G019400, Phvul.007G277300, Phvul.003G237800,
Phvul.009G160700, Phvul.011G072500, Phvul.008G052800, Phvul.006G180400, Phvul.010G050900, Phvul.008G076900, Phvul.009G248100, Phvul.003G187800, Phvul.007G239400, Phvul.001G261300, Phvul.006G170800, Phvul.003G035200, Phvul.009G007100, Phvul.011G177600, Phvul.003G028000, Phvul.009G038700, Phvul.002G082500, Phvul.011G065000, Phvul.011G024500, Phvul.006G120400, Phvul.002G304600, Phvul.007G224200, Phvul.010G157300, Phvul.008G019000, Phvul.007G266100,
Phvul.002G176500, Phvul.008G290100, Phvul.003G233700, Phvul.005G125000, Phvul.003G233200, Phvul.010G094400, Phvul.005G165300, Phvul.006G221300, Phvul.003G192400, Phvul.002G168600, Phvul.002G268200, Phvul.008G082500, Phvul.007G146700, Phvul.002G046800, Phvul.009G063200, Phvul.008G013800, Phvul.001G047200, Phvul.006G213600, Phvul.009G201400, Phvul.001G009800, Phvul.006G045600, Phvul.002G332400, Phvul.006G013700, Phvul.011G045600, Phvul.002G280500,
Phvul.011G214500, Phvul.004G156300, Phvul.002G235300, Phvul.002G052900, Phvul.007G025400, Phvul.002G004500, Phvul.004G176000, Phvul.007G073300, Phvul.002G077200, Phvul.009G156300, Phvul.007G014700, Phvul.009G084400, Phvul.007G215400, Phvul.007G217100, Phvul.011G120900, Phvul.002G004400, Phvul.004G032000, Phvul.004G141400, Phvul.002G206300, Phvul.008G232200, Phvul.007G219200, Phvul.003G194400, Phvul.001G169900, Phvul.008G070400, Phvul.006G183300,
Phvul.004G092000, Phvul.003G202000, Phvul.002G018800, Phvul.009G034300, Phvul.010G086600, Phvul.010G089000, Phvul.011G090400, Phvul.010G039400, Phvul.007G240100, Phvul.001G070500, Phvul.008G174100, Phvul.002G057100, Phvul.009G231700, Phvul.009G229500, Phvul.002G035500, Phvul.009G035100, Phvul.009G143400, Phvul.008G003600, Phvul.009G026000, Phvul.003G050400, Phvul.002G320400, Phvul.002G262400, Phvul.008G243200, Phvul.009G203000, Phvul.006G183200,
Phvul.002G207900, Phvul.010G105200, Phvul.007G125600, Phvul.008G043000, Phvul.003G089800, Phvul.009G213200, Phvul.001G038800, Phvul.011G029400, Phvul.009G130500, Phvul.004G125900, Phvul.007G211300, Phvul.004G135500, Phvul.011G150600, Phvul.005G164600, Phvul.003G026000, Phvul.008G216700, Phvul.003G255700, Phvul.011G121000, Phvul.003G157900, Phvul.008G217400, Phvul.008G255700, Phvul.002G236500, Phvul.008G263500, Phvul.006G133900, Phvul.002G254500,
Phvul.011G150500, Phvul.002G293700, Phvul.003G139700, Phvul.001G190700, Phvul.007G032400, Phvul.005G134400, Phvul.009G149500, Phvul.005G108800, Phvul.005G107100, Phvul.006G152600, Phvul.002G078300, Phvul.009G050400, Phvul.003G233800, Phvul.008G172700, Phvul.002G245300, Phvul.001G008100, Phvul.011G210200, Phvul.008G051200, Phvul.001G190400, Phvul.011G040700, Phvul.002G141900, Phvul.006G071600, Phvul.009G016900, Phvul.002G258000, Phvul.003G260800,
Phvul.002G322800, Phvul.008G098900, Phvul.007G002300, Phvul.008G054500, Phvul.011G027200, Phvul.008G111100, Phvul.003G056400, Phvul.011G124800, Phvul.001G058000, Phvul.001G088000, Phvul.011G212400, Phvul.009G098800, Phvul.006G101400, Phvul.005G159000, Phvul.001G212200, Phvul.003G141800, Phvul.007G135700, Phvul.011G216100, Phvul.001G089200, Phvul.010G130800, Phvul.002G262300, Phvul.003G116100, Phvul.008G013700, Phvul.002G034000, Phvul.007G072500,
Phvul.005G038900, Phvul.009G116100, Phvul.005G020100, Phvul.003G025100, Phvul.003G155500, Phvul.006G060900, Phvul.006G119000, Phvul.003G221700, Phvul.006G173900, Phvul.003G119800, Phvul.003G256000, Phvul.003G151900, Phvul.002G245400, Phvul.003G196000, Phvul.009G144200, Phvul.002G275800, Phvul.009G157300, Phvul.002G058700, Phvul.001G080900, Phvul.010G071100, Phvul.011G042800, Phvul.007G119800, Phvul.007G231500, Phvul.005G120600, Phvul.007G250800,
Phvul.010G021300, Phvul.011G216700, Phvul.005G022900, Phvul.005G043300, Phvul.002G270700, Phvul.001G082400, Phvul.007G091600, Phvul.002G240700, Phvul.008G257700, Phvul.001G160700, Phvul.009G166300, Phvul.002G011200, Phvul.009G184500, Phvul.003G187200, Phvul.002G035100, Phvul.008G248800, Phvul.011G034800, Phvul.007G194700, Phvul.002G317800, Phvul.001G264100, Phvul.008G046700, Phvul.007G186600, Phvul.009G038300, Phvul.004G157400, Phvul.001G083300,
Phvul.007G104300, Phvul.007G272900, Phvul.007G169300, Phvul.003G047400, Phvul.011G064500, Phvul.002G330100, Phvul.006G126000, Phvul.002G327900, Phvul.011G076200, Phvul.006G048400, Phvul.002G027300, Phvul.007G055300, Phvul.009G194400, Phvul.009G137900, Phvul.009G041500, Phvul.005G021500, Phvul.007G029200, Phvul.010G150500, Phvul.003G102800, Phvul.001G026500, Phvul.002G308200, Phvul.002G014100, Phvul.009G154300, Phvul.011G073300, Phvul.010G132300,
Phvul.011G174000, Phvul.003G216200, Phvul.002G076900, Phvul.004G157500, Phvul.007G183900

Regulon: Phvul.003G102500 targets
